MapMan bin: RNA processing > RNA 3'-end processing > snRNA maturation
Species: Saccharum spontaneum
Database: MapMan bin assignment (PLAZA 5.0)
Identifier: 16.3.2
Parent bin: RNA processing > RNA 3'-end processing
Child terms with annotated genes: RNA processing > RNA 3'-end processing > snRNA maturation > DSP snRNA processing complex (18)

RNA processing > RNA 3'-end processing > snRNA maturation > DSP snRNA processing complex (18):
- Sspon.01G0039040-1B
- Sspon.01G0033240-1A
- Sspon.05G0018300-1A
- Sspon.03G0000680-1A
- Sspon.01G0063170-1D
- Sspon.01G0033240-2P
- Sspon.03G0018190-1A
- Sspon.01G0033240-3P
- Sspon.03G0036620-2C
- Sspon.03G0036620-1B
- Sspon.03G0000680-3C
- Sspon.01G0039040-1T
- Sspon.05G0018300-2B
- Sspon.01G0033240-1P
- Sspon.03G0000680-4D
- Sspon.03G0000680-2B
- Sspon.03G0000680-1P
- Sspon.03G0018280-1A
